AMP biosynthesis via de novo pathway in Pseudomonas multiresinivorans

Class: Purine metabolism. Proteins placed by automatic annotation (unreviewed entries).

Sub-pathway: AMP from IMP
Step 1 of 2: adenylosuccinate synthase (EC 6.3.4.4). Genes: purA (G4G71_05980, A0A7Z3BIF3)
  IMP + L-aspartate + GTP = N(6)-(1,2-dicarboxyethyl)-AMP + GDP + phosphate + 2 H(+) [RHEA:15753]
Step 2 of 2: adenylosuccinate lyase (EC 4.3.2.2). Genes: purB (G4G71_14350, A0A7Z3GQU9)
  N(6)-(1,2-dicarboxyethyl)-AMP = fumarate + AMP [RHEA:16853]
  (2S)-2-[5-amino-1-(5-phospho-beta-D-ribosyl)imidazole-4-carboxamido]succinate = 5-amino-1-(5-phospho-beta-D-ribosyl)imidazole-4-carboxamide + fumarate [RHEA:23920]
